Valine Biosynthesis (SMP0121288, PW122596)

Organism: Pseudomonas aeruginosa
Category: Metabolite Pathway / Metabolic
Propagated by homology from SMP0000832

Steps:
1. Hydrogen Ion + 2 Pyruvic acid => Carbon dioxide + (S)-2-Acetolactate; catalysed by acetolactate synthase / acetohydroxybutanoate synthase; EC 2.2.1.6
2. Hydrogen Ion + NADPH + (S)-2-Acetolactate => (R)-2,3-Dihydroxy-isovalerate + NADP; catalysed by acetohydroxy acid isomeroreductase (ilvC)
3. (R)-2,3-Dihydroxy-isovalerate => Isovaleric acid + Water; catalysed by dihydroxy acid dehydratase (ilvD); EC 4.2.1.9; in Cytosol
4. L-Glutamic acid + Isovaleric acid => L-Valine + Oxoglutaric acid; catalysed by Valine Transaminase
5. Transport: L-Valine [Cytosol] => L-Valine [Periplasmic Space]; transporter: L-valine efflux transporter
6. Hydrogen Ion + 2 Pyruvic acid => Carbon dioxide + (S)-2-Acetolactate; catalysed by acetohydroxybutanoate synthase / acetolactate synthase; EC 2.2.1.6

Linked pathways:
Glycolysis and Pyruvate Dehydrogenase (SMP0000807) via Pyruvic acid

Proteins:
Ketol-acid reductoisomerase (NADP(+)) (ilvC, B7V1A6); Dihydroxy-acid dehydratase (ilvD, A6UYF6)

Metabolites:
(R)-2,3-Dihydroxy-isovalerate; (S)-2-Acetolactate; Carbon dioxide; Hydrogen Ion; Isovaleric acid; L-Glutamic acid; L-Valine; NADP; NADPH; Oxoglutaric acid; Pyruvic acid; Water

Summary:
The pathway of valine biosynthesis starts with pyruvic acid interacting with a hydrogen ion through a acetolactate synthase / acetohydroxybutanoate synthase or a acetohydroxybutanoate synthase / acetolactate synthase resulting in the release of carbon dioxide and (S)-2-acetolactate. The latter compound then interacts with a hydrogen ion through an NADPH driven acetohydroxy acid isomeroreductase resulting in the release of a NADP and an (R) 2,3-dihydroxy-3-methylvalerate. The latter compound is then dehydrated by a dihydroxy acid dehydratase resulting in the release of water and isovaleric acid. Isovaleric acid interacts with an L-glutamic acid through a Valine Transaminase resulting in a oxoglutaric acid and an L-valine. L-valine is then transported into the periplasmic space through a L-valine efflux transporter.

References:
PMID 10984043, PMID 17416670, PMID 20107499